Enzyme: A6JCB2
Organism: Rattus norvegicus (translated from human by orthology)
Modification: phosphorylation

Substrates and sites (the sources may list a subunit or partner of the modifying enzyme):
1. Bcr: Tyr178 [HPRD, KEA, PhosphoSite, SIGNOR, Sparser, phosphoELM; PMID 12522270, 16497976, 8955135, 9178913, 9407116, 10405761, 12124177, 7529874, 15302586]; Tyr247 [HPRD, KEA, PhosphoSite, SIGNOR, Sparser, dbPTM, phosphoELM; PMID 16497976, 8955135, 10405761, 15302586]; Tyr277 [HPRD, KEA, PhosphoSite, phosphoELM; PMID 8955135]; Tyr280 [HPRD, KEA, PhosphoSite, SIGNOR, phosphoELM; PMID 8955135]; Tyr284 [HPRD, KEA, PhosphoSite, SIGNOR, phosphoELM; PMID 8622703, 8955135]
2. Fyn: Tyr420 [KEA; PMID 1985196]
3. Stat3: Tyr705 [REACH, SIGNOR; PMID 15003822]
4. XP+038955099: Tyr178 [HPRD, KEA, PhosphoSite, SIGNOR, Sparser, phosphoELM; PMID 12522270, 16497976, 8955135, 9178913, 9407116, 10405761, 12124177, 7529874, 15302586]